A KEGG organism pathway
Organism: Diachasma alloeum (Eukaryotes > Animals > Insects > Hymenoptera)
Genes are placed on KEGG's reference pathway by orthology. The organism may not use every step.

## Genes
- mRpS2 (107036795): 28S ribosomal protein S2, mitochondrial isoform X1 [K02967]
- mRpS5 (107036959): 28S ribosomal protein S5, mitochondrial isoform X1 [K02988]
- mRpS6 (107035912): probable 28S ribosomal protein S6, mitochondrial [K02990]
- mRpS7 (107038217): 28S ribosomal protein S7, mitochondrial [K02992]
- mRpS9 (107045026): 28S ribosomal protein S9, mitochondrial [K02996]
- mRpS10 (107045812): 28S ribosomal protein S10, mitochondrial [K02946]
- mRpS11 (107038194): uncharacterized protein LOC107038194 [K02948]
- tko (107039510): 40S ribosomal protein S12, mitochondrial [K02950]
- mRpS14 (107038882): 28S ribosomal protein S14, mitochondrial [K02954]
- bonsai (107037892): 28S ribosomal protein S15, mitochondrial [K02956]
- mRpS16 (107036493): probable 28S ribosomal protein S16, mitochondrial [K02959]
- mRpS17 (107038283): 28S ribosomal protein S17, mitochondrial [K02961]
- mRpS18A (107043339): 28S ribosomal protein S18a, mitochondrial isoform X1 [K02963]
- 107038358: 40S ribosomal protein S2 [K02981]
- RpS2 (107038677): 40S ribosomal protein S2 [K02981]
- RpS3 (107045307): 40S ribosomal protein S3 [K02985]
- RpS3A (107041173): 40S ribosomal protein S3a [K02984]
- RpS4 (107044513): 40S ribosomal protein S4 [K02987]
- RpS5a (107037835): 40S ribosomal protein S5 [K02989]
- RpS6 (107036246): 40S ribosomal protein S6 [K02991]
- RpS7 (107044860): 40S ribosomal protein S7 [K02993]
- RpS8 (107036076): 40S ribosomal protein S8 [K02995]
- RpS9 (107035777): 40S ribosomal protein S9 [K02997]
- RpS10b (107036911): 40S ribosomal protein S10 [K02947]
- RpS11 (107037875): 40S ribosomal protein S11 [K02949]
- RpS12 (107041316): 40S ribosomal protein S12 [K02951]
- RpS13 (107037723): 40S ribosomal protein S13 [K02953]
- Rps14 (107041613): 40S ribosomal protein S14a [K02955]
- RpS15 (107045994): 40S ribosomal protein S15 isoform X1 [K02958]
- 107040942: 40S ribosomal protein S15Aa [K02957]
- RpS16 (107048042): 40S ribosomal protein S16 [K02960]
- RpS17 (107036231): 40S ribosomal protein S17 [K02962]
- RpS18 (107037525): 40S ribosomal protein S18 [K02964]
- RpS19a (107044970): 40S ribosomal protein S19 [K02966]
- RpS20 (107045845): 40S ribosomal protein S20 [K02969]
- RpS21 (107037420): 40S ribosomal protein S21 [K02971]
- RpS23 (107035552): 40S ribosomal protein S23 [K02973]
- RpS24 (107042708): 40S ribosomal protein S24 isoform X1 [K02974]
- RpS25 (107036061): 40S ribosomal protein S25 [K02975]
- RpS26 (107035595): 40S ribosomal protein S26 isoform X1 [K02976]
- RpS27A (107048106): ubiquitin-40S ribosomal protein S27a [K02977]
- RpS30 (107042581): uncharacterized protein LOC107042581 [K02983]
- sta (107044720): 40S ribosomal protein SA [K02998]
- mRpL1 (107041435): 39S ribosomal protein L1, mitochondrial [K02863]
- mRpL2 (107039379): 39S ribosomal protein L2, mitochondrial [K02886]
- mRpL3 (107039028): 39S ribosomal protein L3, mitochondrial [K02906]
- mRpL4 (107044157): 39S ribosomal protein L4, mitochondrial [K02926]
- mRpL12 (107040780): 39S ribosomal protein L12, mitochondrial isoform X1 [K02935]
- mRpL9 (107040540): 39S ribosomal protein L9, mitochondrial [K02939]
- mRpL11 (107036967): 39S ribosomal protein L11, mitochondrial isoform X2 [K02867]
- mRpL13 (107044721): 39S ribosomal protein L13, mitochondrial [K02871]
- mRpL14 (107036824): 39S ribosomal protein L14, mitochondrial [K02874]
- mRpL15 (107048210): 39S ribosomal protein L15, mitochondrial [K02876]
- mRpL16 (107044296): 39S ribosomal protein L16, mitochondrial [K02878]
- mRpL17 (107037872): 39S ribosomal protein L17, mitochondrial [K02879]
- mRpL18 (107044697): 39S ribosomal protein L18, mitochondrial [K02881]
- mRpL19 (107041381): 39S ribosomal protein L19, mitochondrial [K02884]
- mRpL20 (107041013): 39S ribosomal protein L20, mitochondrial [K02887]
- mRpL21 (107046561): 39S ribosomal protein L21, mitochondrial [K02888]
- mRpL22 (107047794): 39S ribosomal protein L22, mitochondrial [K02890]
- mRpL23 (107043911): 39S ribosomal protein L23, mitochondrial [K02892]
- mRpL24 (107036402): probable 39S ribosomal protein L24, mitochondrial [K02895]
- mRpL27 (107041579): 39S ribosomal protein L27, mitochondrial [K02899]
- mRpL28 (107038384): 39S ribosomal protein L28, mitochondrial [K02902]
- mRpL30 (107039154): uncharacterized protein LOC107039154 [K02907]
- mRpL32 (107046662): 39S ribosomal protein L32, mitochondrial [K02911]
- mRpL33 (107048933): 39S ribosomal protein L33, mitochondrial isoform X1 [K02913]
- mRpL35 (107036796): 39S ribosomal protein L35, mitochondrial [K02916]
- RpL3 (107046740): 60S ribosomal protein L3 [K02925]
- RpL4 (107037037): 60S ribosomal protein L4 [K02930]
- RpL5 (107048211): 60S ribosomal protein L5 [K02932]
- RpL6 (107043870): 60S ribosomal protein L6 [K02934]
- RpL7A (107046691): 60S ribosomal protein L7a [K02936]
- RpL8 (107043921): 60S ribosomal protein L8 [K02938]
- RpL9 (107046873): 60S ribosomal protein L9 [K02940]
- RpL10 (107039726): 60S ribosomal protein L10 [K02866]
- RpL10Ab (107042923): 60S ribosomal protein L10a [K02865]
- 107039322: 60S ribosomal protein L10a [K02865]
- RpL11 (107035945): 60S ribosomal protein L11 isoform X1 [K02868]
- RpL12 (107046781): 60S ribosomal protein L12 [K02870]
- RpL13 (107040933): 60S ribosomal protein L13 [K02873]
- RpL13A (107037727): 60S ribosomal protein L13a [K02872]
- RpL14 (107044153): 60S ribosomal protein L14 [K02875]
- RpL15 (107038549): 60S ribosomal protein L15 [K02877]
- RpL17 (107043424): 60S ribosomal protein L17 [K02880]
- 107046887: 60S ribosomal protein L17 [K02880]
- RpL18 (107048887): 60S ribosomal protein L18 [K02883]
- RpL18A (107038905): 60S ribosomal protein L18a [K02882]
- RpL19 (107042580): 60S ribosomal protein L19 [K02885]
- RpL21 (107046495): 60S ribosomal protein L21 [K02889]
- 107037027: 60S ribosomal protein L22 [K02891]
- RpL23 (107037486): 60S ribosomal protein L23 [K02894]
- 107047845: 60S ribosomal protein L23 [K02894]
- RpL23A (107037378): 60S ribosomal protein L23a [K02893]
- RpL24 (107045948): 60S ribosomal protein L24 [K02896]
- RpL24-like (107048136): probable ribosome biogenesis protein RLP24 [K02896]
- RpL26 (107039671): 60S ribosomal protein L26 [K02898]
- RpL27 (107036636): 60S ribosomal protein L27 [K02901]
- RpL27A (107036827): 60S ribosomal protein L27a [K02900]
- RpL28 (107045725): 60S ribosomal protein L28 [K02903]
- RpL30 (107039263): 60S ribosomal protein L30 [K02908]
- RpL31 (107041274): 60S ribosomal protein L31 [K02910]
- RpL32 (107047586): 60S ribosomal protein L32 [K02912]
- 107039616: 60S ribosomal protein L34 [K02915]
- RpL35 (107035673): 60S ribosomal protein L35 [K02918]
- RpL35A (107035989): 60S ribosomal protein L35a [K02917]
- RpL36 (107038752): 60S ribosomal protein L36 [K02920]
- RpL37a (107041036): 60S ribosomal protein L37 [K02922]
- RpL37A (107039014): 60S ribosomal protein L37a [K02921]
- RpL38 (107036517): 60S ribosomal protein L38 isoform X1 [K02923]
- RpL40 (107035817): ubiquitin-60S ribosomal protein L40 [K02927]
- RpL36A (107040786): 60S ribosomal protein L44 [K02929]
- RpLP0 (107042572): 60S acidic ribosomal protein P0 [K02941]
- RpLP1 (107042032): 60S acidic ribosomal protein P1 [K02942]
- RpLP2 (107041287): 60S acidic ribosomal protein P2 [K02943]
- 114841515: small subunit ribosomal RNA [K01979]
- 114841152: 5S ribosomal RNA [K01981]
- 114841097: 5S ribosomal RNA [K01981]
- 114841155: 5S ribosomal RNA [K01981]

The pathway described above: Ribosome - Diachasma alloeum
KEGG pathway dam03010
Class: Genetic Information Processing > Translation
